Organism: Formosa agariphila KMM 3901. Proteins placed by automatic annotation (unreviewed entries).

Sub-pathway: UDP from UMP (UMPK route)
Step 1 of 1: UMP kinase (EC 2.7.4.22). Genes: pyrH (BN863_1940, T2KHK7)
  UMP + ATP = UDP + ADP [RHEA:24400]

Sub-pathway: CTP from UDP
Step 2 of 2: CTP synthase (glutamine hydrolyzing) (EC 6.3.4.2). Genes: pyrG (BN863_8220, T2KKJ3)
  UTP + L-glutamine + ATP + H2O = CTP + L-glutamate + ADP + phosphate + 2 H(+) [RHEA:26426]
  UTP + NH4(+) + ATP = CTP + ADP + phosphate + 2 H(+) [RHEA:16597]
  L-glutamine + H2O = L-glutamate + NH4(+) [RHEA:15889]

Pathway: CTP biosynthesis via de novo pathway (pyrimidine metabolism) in Formosa agariphila KMM 3901.
